D-alanine biosynthesis in Parathermosynechococcus lividus PCC 6715

Class: Amino-acid biosynthesis. Proteins placed by automatic annotation (unreviewed entries).

Sub-pathway: D-alanine from L-alanine
Step 1 of 1: alanine racemase (EC 5.1.1.1). Genes: BRW62_12545 (A0A2D2Q4Q9)
  L-alanine = D-alanine [RHEA:20249]
